Isopentenyl diphosphate biosynthesis via DXP pathway in Roseateles puraquae

Class: Isoprenoid biosynthesis. Proteins placed by automatic annotation (unreviewed entries).

Sub-pathway: isopentenyl diphosphate from 1-deoxy-D-xylulose 5-phosphate
Step 1 of 6: 1-deoxy-D-xylulose-5-phosphate reductoisomerase (EC 1.1.1.267). Genes: dxr (CDO81_03900, A0A254ND90)
  2-C-methyl-D-erythritol 4-phosphate + NADP(+) = 1-deoxy-D-xylulose 5-phosphate + NADPH + H(+) [RHEA:13717]
Step 2 of 6: 2-C-methyl-D-erythritol 4-phosphate cytidylyltransferase (EC 2.7.7.60). Genes: ispD (CDO81_11070, A0A254N945)
  2-C-methyl-D-erythritol 4-phosphate + CTP + H(+) = 4-CDP-2-C-methyl-D-erythritol + diphosphate [RHEA:13429]
Step 3 of 6: 4-(cytidine 5'-diphospho)-2-C-methyl-D-erythritol kinase (EC 2.7.1.148). Genes: ispE (CDO81_18675, A0A254N5H6)
  4-CDP-2-C-methyl-D-erythritol + ATP = 4-CDP-2-C-methyl-D-erythritol 2-phosphate + ADP + H(+) [RHEA:18437]
Step 4 of 6: 2-C-methyl-D-erythritol 2,4-cyclodiphosphate synthase (EC 4.6.1.12). Genes: ispF (CDO81_11055, A0A254NCY1)
  4-CDP-2-C-methyl-D-erythritol 2-phosphate = 2-C-methyl-D-erythritol 2,4-cyclic diphosphate + CMP [RHEA:23864]
Step 5 of 6: (E)-4-hydroxy-3-methylbut-2-enyl-diphosphate synthase (flavodoxin) (EC 1.17.7.3). Genes: ispG (CDO81_04015, A0A254NDA9)
  (2E)-4-hydroxy-3-methylbut-2-enyl diphosphate + oxidized [flavodoxin] + H2O + 2 H(+) = 2-C-methyl-D-erythritol 2,4-cyclic diphosphate + reduced [flavodoxin] [RHEA:43604]
Step 6 of 6: 4-hydroxy-3-methylbut-2-enyl diphosphate reductase (EC 1.17.7.4). Genes: ispH (CDO81_03660, A0A254NKQ6)
  dimethylallyl diphosphate + 2 oxidized [2Fe-2S]-[ferredoxin] + H2O = (2E)-4-hydroxy-3-methylbut-2-enyl diphosphate + 2 reduced [2Fe-2S]-[ferredoxin] + 2 H(+) [RHEA:24825]
  isopentenyl diphosphate + 2 oxidized [2Fe-2S]-[ferredoxin] + H2O = (2E)-4-hydroxy-3-methylbut-2-enyl diphosphate + 2 reduced [2Fe-2S]-[ferredoxin] + 2 H(+) [RHEA:24488]
